RAF/MAP kinase cascade

Organism: Schizosaccharomyces pombe
Source: Reactome R-SPO-5673001; GO: MAPK cascade (GO:0000165)

Inferred computationally, by protein orthology, from the curated human pathway; names of forms and residue numbers follow that pathway's proteins.

PMID: 22177953, 21167873, 21372320, 20674547, 19091303, 12068308, 24937142, 22535895, 21388974, 17496923, 17496910, 15520807, 22569528, 17496919

Parent pathway: ERK1/ERK2 pathway
Child pathways:
- RAS processing

Genes (sub-pathways included) (4): SPAC8E11.04c, SPAC9G1.08c, cpp1, cwp1